Histidine biosynthesis in Natranaeroarchaeum sulfidigenes AArc-S

Genome GCF_017094485.1 (Euryarchaeota); 10 of 11 orthologous groups present.

- PrsA, Phosphoribosylpyrophosphate synthetase (COG0462; EC 2.7.6.1): AArcS_RS15560 (WP_238478334.1, 289 aa)
- HisG, ATP phosphoribosyltransferase (COG0040; EC 2.4.2.17): AArcS_RS00840 (WP_238478540.1, 286 aa)
- HisI2, Phosphoribosyl-ATP pyrophosphohydrolase (COG0140; EC 3.6.1.31): AArcS_RS11895 (WP_238477638.1, 95 aa)
- HisI1, Phosphoribosyl-AMP cyclohydrolase (COG0139; EC 3.5.4.19): AArcS_RS15750 (WP_238478370.1, 125 aa)
- HisA, Phosphoribosylformimino-5-aminoimidazole carboxamide ribonucleotide (ProFAR) isomerase (COG0106; EC 5.3.1.16): AArcS_RS15710 (WP_238478363.1, 242 aa)
- HisF, Imidazole glycerol-phosphate, synthase subunit (COG0107; EC 4.3.2.10): AArcS_RS06955 (WP_238479759.1, 271 aa)
- HisH, Imidazole glycerol-phosphate synthase, glutamine amidotransferase subunit (COG0118; EC 4.3.2.10): AArcS_RS11905 (WP_238477640.1, 237 aa)
- HisB2, Imidazole glycerol-phosphate dehydratase (COG0131; EC 4.2.1.19): AArcS_RS15705 (WP_238478362.1, 195 aa)
- HIS2, Histidinol phosphatase, PHP family (COG1387; EC 3.1.3.15): AArcS_RS12840 (WP_238477817.1, 583 aa)
- HisD, Histidinol dehydrogenase (COG0141; EC 1.1.1.23): AArcS_RS07340 (WP_238479832.1, 423 aa)
Not found in this genome: HisB1/GmhB (COG0241)
